N-acetylmuramate degradation in Humibacter ginsenosidimutans

Class: Amino-sugar metabolism. Proteins placed by automatic annotation (unreviewed entries).

Member: N-acetylmuramic acid 6-phosphate etherase (EC 4.2.1.126). Genes: murQ (FPZ11_09035, A0A5B8M4Z2)
  N-acetyl-D-muramate 6-phosphate + H2O = N-acetyl-D-glucosamine 6-phosphate + (R)-lactate [RHEA:26410]
